MapMan bin: Nutrient uptake > nitrogen assimilation > systemic nitrogen signalling > signalling polypeptide (CEP)
Species: Punica granatum
Database: MapMan bin assignment (PLAZA 5.0)
Identifier: 25.1.1.1
Parent bin: Nutrient uptake > nitrogen assimilation > systemic nitrogen signalling

Genes assigned to this bin (4):
PGR083G0638 PGR102G0300 PGR102G1256 PGR119G1343
